Clusters of the STRING functional association network
Organism: Selaginella moellendorffii

Ion channel regulatory protein UNC-93, and M42 glutamyl aminopeptidase: D8QY58_SELML, D8R968_SELML, D8RUW7_SELML, D8SEV4_SELML, D8SHT7_SELML
Ion channel regulatory protein UNC-93, and M42 glutamyl aminopeptidase: D8R7H9_SELML, D8RVK5_SELML, D8S2A2_SELML, D8SC45_SELML, D8T176_SELML
Mixed, incl. Serine/threonine-protein kinase-like protein CCR3/CCR4, and Nucleotide-sugar transporter: D8QVG7_SELML, D8R3K0_SELML, D8R3K4_SELML, D8RNX7_SELML, D8RUI3_SELML, D8RV98_SELML, D8S1H5_SELML, D8S4C6_SELML, D8SAH6_SELML, D8SI90_SELML
Protein serine/threonine/tyrosine kinase activity, and Serine-threonine/tyrosine-protein kinase, catalytic domain: D8R3K0_SELML, D8R3K4_SELML, D8RNX7_SELML, D8RUI3_SELML, D8S4C6_SELML
Mixed, incl. Peptidyl-lysine monomethylation, and 5-formyltetrahydrofolate cyclo-ligase: D8QNB5_SELML, D8QP19_SELML, D8QPE7_SELML, D8QQ19_SELML, D8QQS4_SELML, D8QRR3_SELML, D8QU07_SELML, D8QU92_SELML, D8QUY6_SELML, D8QV82_SELML, D8QVJ3_SELML, D8QWA9_SELML, D8R352_SELML, D8R3F8_SELML, D8R5Q8_SELML, D8R8V9_SELML, D8R9A9_SELML, D8RAV0_SELML, D8RBE1_SELML, D8RFM3_SELML, D8RH88_SELML, D8RLR8_SELML, D8RNA0_SELML, D8RPF9_SELML, D8RPL7_SELML, D8RQH6_SELML, D8RS19_SELML, D8RTB6_SELML, D8RWS5_SELML, D8RZ40_SELML, D8S056_SELML, D8S0U6_SELML, D8S0U9_SELML, D8S352_SELML, D8S3K9_SELML, D8S5N1_SELML, D8S832_SELML, D8S8M0_SELML, D8SAE7_SELML, D8SFY1_SELML, D8SHC0_SELML, D8SJH7_SELML, D8SL31_SELML, D8SM67_SELML, D8SMC2_SELML, D8SMQ0_SELML, D8SNI1_SELML, D8SPZ3_SELML, D8SQC3_SELML, D8SQQ9_SELML, D8SUE8_SELML, D8SUK9_SELML, D8SV86_SELML, D8SWR3_SELML, D8T9M0_SELML, D8TAE3_SELML, D8TAL7_SELML, D8TCI2_SELML, D8TFN1_SELML, D8TGN9_SELML
Mixed, incl. 5-formyltetrahydrofolate cyclo-ligase, and Peptidyl-lysine monomethylation: D8QP19_SELML, D8QPE7_SELML, D8QQS4_SELML, D8QU07_SELML, D8QU92_SELML, D8QUY6_SELML, D8QV82_SELML, D8QVJ3_SELML, D8QWA9_SELML, D8R352_SELML, D8R3F8_SELML, D8R5Q8_SELML, D8R9A9_SELML, D8RBE1_SELML, D8RFM3_SELML, D8RLR8_SELML, D8RNA0_SELML, D8RPF9_SELML, D8RQH6_SELML, D8RS19_SELML, D8RTB6_SELML, D8RWS5_SELML, D8S0U6_SELML, D8S0U9_SELML, D8S352_SELML, D8S3K9_SELML, D8S5N1_SELML, D8S832_SELML, D8SAE7_SELML, D8SFY1_SELML, D8SHC0_SELML, D8SJH7_SELML, D8SL31_SELML, D8SM67_SELML, D8SMQ0_SELML, D8SNI1_SELML, D8SQC3_SELML, D8SQQ9_SELML, D8SUE8_SELML, D8SUK9_SELML, D8TAE3_SELML, D8TAL7_SELML, D8TCI2_SELML, D8TFN1_SELML, D8TGN9_SELML
Mixed, incl. 5-formyltetrahydrofolate cyclo-ligase, and SET domain: D8QP19_SELML, D8QPE7_SELML, D8QQS4_SELML, D8QU07_SELML, D8QU92_SELML, D8QUY6_SELML, D8QV82_SELML, D8QWA9_SELML, D8R352_SELML, D8R3F8_SELML, D8R5Q8_SELML, D8R9A9_SELML, D8RBE1_SELML, D8RFM3_SELML, D8RLR8_SELML, D8RNA0_SELML, D8RPF9_SELML, D8RQH6_SELML, D8RS19_SELML, D8RWS5_SELML, D8S0U6_SELML, D8S0U9_SELML, D8S352_SELML, D8S3K9_SELML, D8S5N1_SELML, D8S832_SELML, D8SFY1_SELML, D8SJH7_SELML, D8SL31_SELML, D8SM67_SELML, D8SMQ0_SELML, D8SNI1_SELML, D8SQC3_SELML, D8SUE8_SELML, D8SUK9_SELML, D8TAE3_SELML, D8TAL7_SELML, D8TCI2_SELML, D8TFN1_SELML, D8TGN9_SELML
Mixed, incl. 5-formyltetrahydrofolate cyclo-ligase, and SET domain: D8QP19_SELML, D8QPE7_SELML, D8QQS4_SELML, D8QU07_SELML, D8QU92_SELML, D8QUY6_SELML, D8QV82_SELML, D8QWA9_SELML, D8R352_SELML, D8R9A9_SELML, D8RFM3_SELML, D8RLR8_SELML, D8RNA0_SELML, D8RPF9_SELML, D8RQH6_SELML, D8RS19_SELML, D8RWS5_SELML, D8S0U6_SELML, D8S0U9_SELML, D8S3K9_SELML, D8S5N1_SELML, D8SJH7_SELML, D8SL31_SELML, D8SM67_SELML, D8SMQ0_SELML, D8SNI1_SELML, D8SQC3_SELML, D8SUE8_SELML, D8SUK9_SELML, D8TAE3_SELML, D8TAL7_SELML, D8TCI2_SELML, D8TGN9_SELML
Mixed, incl. 5-formyltetrahydrofolate cyclo-ligase, and SET domain: D8QP19_SELML, D8QPE7_SELML, D8QQS4_SELML, D8QU07_SELML, D8QWA9_SELML, D8R352_SELML, D8R9A9_SELML, D8RFM3_SELML, D8RLR8_SELML, D8RNA0_SELML, D8RQH6_SELML, D8RS19_SELML, D8RWS5_SELML, D8S0U6_SELML, D8S0U9_SELML, D8S3K9_SELML, D8SJH7_SELML, D8SL31_SELML, D8SMQ0_SELML, D8SNI1_SELML, D8SQC3_SELML, D8SUE8_SELML, D8SUK9_SELML, D8TAE3_SELML, D8TCI2_SELML, D8TGN9_SELML
Mixed, incl. 5-formyltetrahydrofolate cyclo-ligase, and Mut7-C RNAse domain: D8QQS4_SELML, D8QU07_SELML, D8R9A9_SELML, D8RFM3_SELML, D8RLR8_SELML, D8RNA0_SELML, D8RWS5_SELML, D8S0U6_SELML, D8S0U9_SELML, D8SMQ0_SELML, D8SNI1_SELML, D8SQC3_SELML, D8SUK9_SELML, D8TAE3_SELML, D8TCI2_SELML, D8TGN9_SELML
Mixed, incl. Oogenesis, and Mut7-C RNAse domain: D8QU07_SELML, D8RFM3_SELML, D8RLR8_SELML, D8RNA0_SELML, D8S0U6_SELML, D8SMQ0_SELML, D8SQC3_SELML, D8SUK9_SELML, D8TAE3_SELML, D8TCI2_SELML, D8TGN9_SELML
Mut7-C RNAse domain, and Oogenesis: D8RFM3_SELML, D8SQC3_SELML, D8SUK9_SELML, D8TAE3_SELML, D8TCI2_SELML, D8TGN9_SELML
SET domain: D8QP19_SELML, D8R352_SELML, D8RS19_SELML, D8S3K9_SELML, D8SL31_SELML
Rhomboid family, and Oogenesis: D8QU92_SELML, D8QUY6_SELML, D8QV82_SELML, D8RPF9_SELML, D8SM67_SELML, D8TAL7_SELML
Serine incorporator (Serinc), and ATP transport: D8R5Q8_SELML, D8RBE1_SELML, D8S352_SELML, D8S832_SELML, D8TFN1_SELML
Sugar transport: D8QVJ3_SELML, D8RTB6_SELML, D8SAE7_SELML, D8SHC0_SELML, D8SQQ9_SELML
Mixed, incl. TatD related DNase, and Protein transport by the Tat complex: D8QNB5_SELML, D8QQ19_SELML, D8QRR3_SELML, D8R8V9_SELML, D8RAV0_SELML, D8RH88_SELML, D8RPL7_SELML, D8RZ40_SELML, D8S056_SELML, D8S8M0_SELML, D8SMC2_SELML, D8SPZ3_SELML, D8SV86_SELML, D8SWR3_SELML, D8T9M0_SELML
TatD related DNase, and Protein transport by the Tat complex: D8QQ19_SELML, D8R8V9_SELML, D8RAV0_SELML, D8RH88_SELML, D8RZ40_SELML, D8S8M0_SELML, D8SPZ3_SELML, D8SV86_SELML, D8SWR3_SELML, D8T9M0_SELML
Protein transport by the Tat complex: D8RAV0_SELML, D8RH88_SELML, D8RZ40_SELML, D8SV86_SELML, D8T9M0_SELML
Mixed, incl. Rhomboid-like superfamily, and Membrane protein proteolysis: D8QNW3_SELML, D8QR84_SELML, D8QTW6_SELML, D8QY78_SELML, D8R4K4_SELML, D8R6D7_SELML, D8RBX4_SELML, D8RG62_SELML, D8RGP0_SELML, D8RHJ7_SELML, D8RJR1_SELML, D8RK46_SELML, D8RKR5_SELML, D8RLY4_SELML, D8RNF9_SELML, D8RQB2_SELML, D8RRH4_SELML, D8RTW4_SELML, D8RV83_SELML, D8RW76_SELML, D8RXD4_SELML, D8RXQ0_SELML, D8RYX4_SELML, D8S0H8_SELML, D8S0R8_SELML, D8S1Y3_SELML, D8S4L7_SELML, D8S4R7_SELML, D8SB69_SELML, D8SET1_SELML, D8SHE9_SELML, D8SPL1_SELML, D8SV27_SELML, D8SY94_SELML, D8T3J6_SELML, D8T3P9_SELML, D8T5N7_SELML, D8T731_SELML, D8T7J5_SELML, D8TA64_SELML, D8TAC1_SELML, D8TBX1_SELML, D8TD56_SELML, D8TDE0_SELML
Mixed, incl. Rhomboid-like superfamily, and Notch signaling pathway: D8QNW3_SELML, D8QR84_SELML, D8QTW6_SELML, D8QY78_SELML, D8R4K4_SELML, D8RG62_SELML, D8RGP0_SELML, D8RHJ7_SELML, D8RJR1_SELML, D8RK46_SELML, D8RKR5_SELML, D8RLY4_SELML, D8RNF9_SELML, D8RQB2_SELML, D8RTW4_SELML, D8RW76_SELML, D8RYX4_SELML, D8S0R8_SELML, D8S4R7_SELML, D8SHE9_SELML, D8SPL1_SELML, D8SV27_SELML, D8SY94_SELML, D8T3P9_SELML, D8T5N7_SELML, D8T731_SELML, D8T7J5_SELML, D8TA64_SELML, D8TBX1_SELML, D8TD56_SELML, D8TDE0_SELML
Rhomboid-like superfamily, and VCB complex: D8QR84_SELML, D8QTW6_SELML, D8QY78_SELML, D8R4K4_SELML, D8RG62_SELML, D8RJR1_SELML, D8RK46_SELML, D8RQB2_SELML, D8RTW4_SELML, D8RW76_SELML, D8S0R8_SELML, D8SPL1_SELML, D8T3P9_SELML, D8TA64_SELML, D8TBX1_SELML, D8TD56_SELML, D8TDE0_SELML
Rhomboid family: D8QR84_SELML, D8RG62_SELML, D8RK46_SELML, D8S0R8_SELML, D8SPL1_SELML, D8TD56_SELML
VCB complex, and Hrd1p ubiquitin ligase ERAD-L complex: D8QTW6_SELML, D8R4K4_SELML, D8RJR1_SELML, D8RQB2_SELML, D8T3P9_SELML, D8TA64_SELML, D8TDE0_SELML
Notch signaling pathway, and Lumenal side of membrane: D8QNW3_SELML, D8RGP0_SELML, D8RHJ7_SELML, D8RLY4_SELML, D8RNF9_SELML, D8RYX4_SELML, D8S4R7_SELML, D8SHE9_SELML, D8SV27_SELML, D8SY94_SELML, D8T5N7_SELML, D8T731_SELML
Notch signaling pathway: D8QNW3_SELML, D8RGP0_SELML, D8RHJ7_SELML, D8RYX4_SELML, D8S4R7_SELML, D8SV27_SELML
ATF6 (ATF6-alpha) activates chaperones, and Patched family: D8R6D7_SELML, D8RRH4_SELML, D8RXD4_SELML, D8RXQ0_SELML, D8S0H8_SELML, D8S1Y3_SELML, D8S4L7_SELML, D8SB69_SELML, D8SET1_SELML, D8T3J6_SELML, D8TAC1_SELML
Patched family, and Signaling by ALK: D8RRH4_SELML, D8RXD4_SELML, D8S0H8_SELML, D8SB69_SELML, D8TAC1_SELML
Pentose and glucuronate interconversions: D8QMP0_SELML, D8QMQ1_SELML, D8QN15_SELML, D8QRN1_SELML, D8QSP7_SELML, D8QSQ0_SELML, D8QX22_SELML, D8R016_SELML, D8R0P7_SELML, D8R1X0_SELML, D8R1X3_SELML, D8R312_SELML, D8R5D5_SELML, D8R5P3_SELML, D8R5T1_SELML, D8R769_SELML, D8R7H2_SELML, D8R7I3_SELML, D8R9P7_SELML, D8RAX7_SELML, D8RBS8_SELML, D8RD55_SELML, D8RDK1_SELML, D8REA6_SELML, D8RH98_SELML, D8RHB8_SELML, D8RHH8_SELML, D8RHJ2_SELML, D8RJ84_SELML, D8RJ87_SELML, D8RMQ7_SELML, D8RSK0_SELML, D8RSX7_SELML, D8RTK9_SELML, D8RVT4_SELML, D8RWJ9_SELML, D8RWS7_SELML, D8RXV0_SELML, D8S4R2_SELML, D8S9R8_SELML, D8SCR0_SELML, D8SD12_SELML, D8SD36_SELML, D8SE80_SELML, D8SF47_SELML, D8SFA9_SELML, D8SG06_SELML, D8SGY0_SELML, D8SH73_SELML, D8SH89_SELML, D8SLT6_SELML, D8SMG8_SELML, D8SRQ4_SELML, D8SXW4_SELML, D8T5K6_SELML, D8TD54_SELML, D8TG64_SELML, D8TGG1_SELML
Pentose and glucuronate interconversions: D8QMP0_SELML, D8QMQ1_SELML, D8QN15_SELML, D8QSQ0_SELML, D8QX22_SELML, D8R016_SELML, D8R0P7_SELML, D8R1X3_SELML, D8R312_SELML, D8R5D5_SELML, D8R5P3_SELML, D8R5T1_SELML, D8R769_SELML, D8R7H2_SELML, D8R7I3_SELML, D8R9P7_SELML, D8RAX7_SELML, D8RBS8_SELML, D8RD55_SELML, D8RDK1_SELML, D8REA6_SELML, D8RH98_SELML, D8RHB8_SELML, D8RHH8_SELML, D8RHJ2_SELML, D8RJ84_SELML, D8RJ87_SELML, D8RMQ7_SELML, D8RSK0_SELML, D8RSX7_SELML, D8RTK9_SELML, D8RWJ9_SELML, D8RWS7_SELML, D8RXV0_SELML, D8S4R2_SELML, D8S9R8_SELML, D8SCR0_SELML, D8SD12_SELML, D8SD36_SELML, D8SE80_SELML, D8SF47_SELML, D8SFA9_SELML, D8SG06_SELML, D8SGY0_SELML, D8SH89_SELML, D8SLT6_SELML, D8SMG8_SELML, D8SRQ4_SELML, D8SXW4_SELML, D8T5K6_SELML, D8TD54_SELML, D8TG64_SELML, D8TGG1_SELML
Pentose and glucuronate interconversions: D8QMP0_SELML, D8QMQ1_SELML, D8QN15_SELML, D8QSQ0_SELML, D8QX22_SELML, D8R016_SELML, D8R0P7_SELML, D8R1X3_SELML, D8R312_SELML, D8R5D5_SELML, D8R5P3_SELML, D8R5T1_SELML, D8R769_SELML, D8R7I3_SELML, D8R9P7_SELML, D8RBS8_SELML, D8RD55_SELML, D8RDK1_SELML, D8RH98_SELML, D8RHB8_SELML, D8RHH8_SELML, D8RHJ2_SELML, D8RJ87_SELML, D8RMQ7_SELML, D8RSK0_SELML, D8RSX7_SELML, D8RTK9_SELML, D8RWJ9_SELML, D8RWS7_SELML, D8S4R2_SELML, D8S9R8_SELML, D8SCR0_SELML, D8SD12_SELML, D8SD36_SELML, D8SE80_SELML, D8SF47_SELML, D8SFA9_SELML, D8SG06_SELML, D8SGY0_SELML, D8SH89_SELML, D8SLT6_SELML, D8SMG8_SELML, D8SRQ4_SELML, D8SXW4_SELML, D8T5K6_SELML, D8TD54_SELML, D8TG64_SELML, D8TGG1_SELML
Pentose and glucuronate interconversions: D8QMP0_SELML, D8QMQ1_SELML, D8QSQ0_SELML, D8QX22_SELML, D8R016_SELML, D8R0P7_SELML, D8R1X3_SELML, D8R312_SELML, D8R5D5_SELML, D8R5P3_SELML, D8R5T1_SELML, D8R7I3_SELML, D8R9P7_SELML, D8RBS8_SELML, D8RD55_SELML, D8RDK1_SELML, D8RH98_SELML, D8RHB8_SELML, D8RHH8_SELML, D8RHJ2_SELML, D8RJ87_SELML, D8RMQ7_SELML, D8RSK0_SELML, D8RSX7_SELML, D8RWJ9_SELML, D8RWS7_SELML, D8S4R2_SELML, D8SCR0_SELML, D8SD12_SELML, D8SD36_SELML, D8SE80_SELML, D8SFA9_SELML, D8SG06_SELML, D8SGY0_SELML, D8SH89_SELML, D8SLT6_SELML, D8SMG8_SELML, D8SXW4_SELML, D8T5K6_SELML, D8TD54_SELML, D8TG64_SELML, D8TGG1_SELML
Pectin catabolic process, and Glycoside hydrolase, family 28: D8QMP0_SELML, D8QMQ1_SELML, D8QSQ0_SELML, D8QX22_SELML, D8R016_SELML, D8R0P7_SELML, D8R1X3_SELML, D8R312_SELML, D8R5D5_SELML, D8R5P3_SELML, D8R5T1_SELML, D8R7I3_SELML, D8R9P7_SELML, D8RD55_SELML, D8RDK1_SELML, D8RH98_SELML, D8RHB8_SELML, D8RHH8_SELML, D8RHJ2_SELML, D8RMQ7_SELML, D8RSK0_SELML, D8RSX7_SELML, D8RWJ9_SELML, D8RWS7_SELML, D8S4R2_SELML, D8SCR0_SELML, D8SD12_SELML, D8SD36_SELML, D8SE80_SELML, D8SG06_SELML, D8SGY0_SELML, D8SH89_SELML, D8SLT6_SELML, D8SMG8_SELML, D8SXW4_SELML, D8T5K6_SELML, D8TGG1_SELML
Pectin catabolic process, and Glycoside hydrolase, family 28: D8QMP0_SELML, D8QMQ1_SELML, D8QSQ0_SELML, D8R0P7_SELML, D8R1X3_SELML, D8R5D5_SELML, D8R5P3_SELML, D8R5T1_SELML, D8R7I3_SELML, D8R9P7_SELML, D8RD55_SELML, D8RDK1_SELML, D8RH98_SELML, D8RHB8_SELML, D8RHH8_SELML, D8RHJ2_SELML, D8RMQ7_SELML, D8RSK0_SELML, D8RSX7_SELML, D8RWS7_SELML, D8S4R2_SELML, D8SCR0_SELML, D8SD12_SELML, D8SD36_SELML, D8SE80_SELML, D8SG06_SELML, D8SGY0_SELML, D8SH89_SELML, D8SLT6_SELML, D8SXW4_SELML, D8TGG1_SELML
Pectin catabolic process, and Glycoside hydrolase, family 28: D8QMP0_SELML, D8QMQ1_SELML, D8QSQ0_SELML, D8R0P7_SELML, D8R1X3_SELML, D8R5P3_SELML, D8R7I3_SELML, D8R9P7_SELML, D8RD55_SELML, D8RH98_SELML, D8RHH8_SELML, D8RHJ2_SELML, D8RMQ7_SELML, D8RSK0_SELML, D8RSX7_SELML, D8RWS7_SELML, D8S4R2_SELML, D8SCR0_SELML, D8SD12_SELML, D8SD36_SELML, D8SE80_SELML, D8SG06_SELML, D8SGY0_SELML, D8SH89_SELML, D8SLT6_SELML, D8SXW4_SELML
Pectin catabolic process, and Glycoside hydrolase, family 28: D8QMP0_SELML, D8QMQ1_SELML, D8QSQ0_SELML, D8R1X3_SELML, D8R5P3_SELML, D8R9P7_SELML, D8RD55_SELML, D8RHH8_SELML, D8RHJ2_SELML, D8RMQ7_SELML, D8RSK0_SELML, D8RWS7_SELML, D8S4R2_SELML, D8SCR0_SELML, D8SD36_SELML, D8SE80_SELML, D8SG06_SELML, D8SGY0_SELML, D8SH89_SELML
Pectinesterase, Tyr active site, and Pectate lyase activity: D8QMP0_SELML, D8QMQ1_SELML, D8R5P3_SELML, D8RD55_SELML, D8RHH8_SELML, D8RHJ2_SELML, D8RMQ7_SELML, D8RSK0_SELML, D8RWS7_SELML, D8S4R2_SELML, D8SCR0_SELML, D8SG06_SELML, D8SGY0_SELML
Mixed, incl. Pectinesterase, Tyr active site, and Pectate lyase activity: D8QMP0_SELML, D8RHH8_SELML, D8RHJ2_SELML, D8RSK0_SELML, D8RWS7_SELML, D8SG06_SELML, D8SGY0_SELML
Mechanosensitive ion channel MscS-like, plants/fungi, and Domain X: CPK28-1_1, D8QZB7_SELML, D8SC35_SELML, D8SG09_SELML, D8T186_SELML, D8TE77_SELML
Glycoside hydrolase, family 28, and Plant invertase/pectin methylesterase inhibitor: D8QNX5_SELML, D8QQS1_SELML, D8QQS2_SELML, D8QRM5_SELML, D8QSM2_SELML, D8QSP9_SELML, D8QUK0_SELML, D8QWC7_SELML, D8R0U5_SELML, D8R1U3_SELML, D8R1X2_SELML, D8R5S3_SELML, D8R857_SELML, D8R858_SELML, D8RQ82_SELML, D8RVJ7_SELML, D8RYY8_SELML, D8RZ99_SELML, D8S296_SELML, D8S8U4_SELML, D8S8W2_SELML, D8SAJ1_SELML, D8SD11_SELML, D8SH72_SELML, D8SJ44_SELML, D8SM98_SELML, D8SQ52_SELML, D8SSH1_SELML, D8SV38_SELML, D8SZI0_SELML, D8T1B5_SELML, D8TDH2_SELML
